MapMan bin: RNA processing > pre-RNA splicing > spliceosome-associated non-snRNP MOS4-associated complex (MAC) > associated components > component CRN/MAC10
Species: Arabidopsis thaliana
Database: MapMan bin assignment (MapMan store resource 532)
Identifier: 16.1.3.2.6
Parent bin: RNA processing > pre-RNA splicing > spliceosome-associated non-snRNP MOS4-associated complex (MAC) > associated components

Genes assigned to this bin (4):
- AT5G45990 (crooked neck protein, putative / cell cycle protein)
- AT3G13210 (crooked neck protein, putative / cell cycle protein)
- AT5G41770 (crooked neck protein, putative / cell cycle protein)
- AT3G51110 (Tetratricopeptide repeat (TPR)-like superfamily protein)
